Organism: Hipposideros armiger. Proteins placed by automatic annotation (unreviewed entries).

Sub-pathway: (S)-allantoin from urate
Step 1 of 3: factor independent urate hydroxylase (EC 1.7.3.3). Genes: LOC109385446 (A0A8B7RQF3), LOC109385433 (A0A8B7RVS5)
  urate + O2 + H2O = 5-hydroxyisourate + H2O2 [RHEA:21368]
Step 3 of 3: 2-oxo-4-hydroxy-4-carboxy-5-ureidoimidazoline decarboxylase (EC 4.1.1.97). Genes: URAD (A0A8B7T935)
  5-hydroxy-2-oxo-4-ureido-2,5-dihydro-1H-imidazole-5-carboxylate + H(+) = (S)-allantoin + CO2 [RHEA:26301]

Pathway: urate degradation (purine metabolism) in Hipposideros armiger.
